EMBL GEMs Methylobacterium gossipiicola Gh 105: Fructose and mannose metabolism
Organism: Methylobacterium gossipiicola Gh 105
3 reactions and 3 genes.
The model file names no subsystems; reactions are grouped by the subsystem or pathway that their identifiers have in BiGG, VMH, KEGG or MetaCyc, so a group may be only a fragment of its pathway.

reaction | equation | compartment | EC | gene rule | PMID
D Fructose 1 phosphate D glyceraldehyde 3 phosphate lyase | D-Fructose 1-phosphate <=> Dihydroxyacetone phosphate + D-Glyceraldehyde | cytosol | 4.1.2.13 | WP_091972573.1 | -
Mannose 1 phosphate guanylyltransferase | GTP + H+ + D-Mannose 1-phosphate => GDP-D-mannose + Diphosphate | cytosol | 2.7.7.13 | WP_091969104.1 | -
D sorbitol dehydrogenase  D fructose producing | Nicotinamide adenine dinucleotide + D-Sorbitol => D-Fructose + H+ + Nicotinamide adenine dinucleotide - reduced | cytosol | 1.1.1.15 | WP_091967592.1 | -